Organism: Streptomyces carminius. Proteins placed by automatic annotation (unreviewed entries).

Sub-pathway: D-alanine from L-alanine
Step 1 of 1: alanine racemase (EC 5.1.1.1). Genes: alr (CUT44_26485, A0A2M8LRW3)
  L-alanine = D-alanine [RHEA:20249]

Pathway: D-alanine biosynthesis (amino-acid biosynthesis) in Streptomyces carminius.
